Methylophilus sp. DW102
=======================

Carbohydrate-active enzymes of this genome, by CAZy family (locus or protein name [GenBank protein]).
Taxonomy ID: 3095607
Lineage: cellular organisms; Bacteria; Pseudomonadati; Pseudomonadota; Betaproteobacteria; Nitrosomonadales; Methylophilaceae; Methylophilus; unclassified Methylophilus
Glycoside Hydrolases (GH) in 21 proteins; GlycosylTransferases (GT) in 40 proteins; Carbohydrate Esterases (CE) in 1 proteins; Carbohydrate-Binding Modules (CBM) in 4 proteins

GH3
  MTDW_18700 (NagZ) [BEV08570.1]
GH13
  MTDW_09640 [BEV07664.1]
GH17
  MTDW_09770 [BEV07677.1]
GH17+GT2
  MTDW_09780 [BEV07678.1]
GH23
  MTDW_05330 [BEV07233.1]
  MTDW_26450 [BEV09345.1]
  MTDW_18930 [BEV08593.1]
  MTDW_09990 (MltF) [BEV07699.1]
  MTDW_06980 [BEV07398.1]
  MTDW_13050 [BEV08005.1]
  MTDW_03860 [BEV07086.1]
GH23+CBM50
  MTDW_14770 [BEV08177.1]
GH55
  MTDW_13220 [BEV08022.1]
GH57
  MTDW_15460 [BEV08246.1]
GH73
  MTDW_11930 (FlgJ) [BEV07893.1]
GH77
  MTDW_15450 (MalQ) [BEV08245.1]
GH102
  MTDW_02130 [BEV06913.1]
GH103
  MTDW_19180 [BEV08618.1]
GHnc
  MTDW_12580 (MltG) [BEV07958.1]
  MTDW_00690 [BEV06769.1]
GT2
  MTDW_12100 [BEV07910.1]
  MTDW_04950 [BEV07195.1]
  MTDW_13800 [BEV08080.1]
  MTDW_13910 [BEV08091.1]
  MTDW_12090 [BEV07909.1]
  MTDW_13830 [BEV08083.1]
  MTDW_02600 [BEV06960.1]
  MTDW_02660 [BEV06966.1]
  MTDW_02590 [BEV06959.1]
GT4
  MTDW_02670 [BEV06967.1]
  MTDW_17180 [BEV08418.1]
  MTDW_23020 [BEV09002.1]
  MTDW_06780 [BEV07378.1]
  MTDW_09650 [BEV07665.1]
  MTDW_06810 (fragment) [BEV07381.1]
  MTDW_18130 [BEV08513.1]
  MTDW_13870 [BEV08087.1]
GT5
  MTDW_16210 (GlgA) [BEV08321.1]
GT9
  MTDW_09400 (WaaF) [BEV07640.1]
  MTDW_09280 (fragment) [BEV07628.1]
  MTDW_06820 [BEV07382.1]
  MTDW_06800 [BEV07380.1]
  MTDW_23010 (WaaC) [BEV09001.1]
GT14
  MTDW_13810 [BEV08081.1]
GT19
  MTDW_17760 (LpxB) [BEV08476.1]
GT26
  MTDW_13920 [BEV08092.1]
GT28
  MTDW_03770 (MurG) [BEV07077.1]
GT30
  MTDW_26030 (WaaA) [BEV09303.1]
GT35
  MTDW_06750 [BEV07375.1]
GT41
  MTDW_13990 [BEV08099.1]
GT41+GT41
  MTDW_11570 [BEV07857.1]
GT51
  MTDW_10080 (PbpC) [BEV07708.1]
  MTDW_27640 [BEV09464.1]
  MTDW_01130 (MtgA) [BEV06813.1]
  MTDW_27100 [BEV09410.1]
GT73
  MTDW_09370 [BEV07637.1]
GT104
  MTDW_10170 (EarP) [BEV07717.1]
GT119
  MTDW_00700 (RodA) [BEV06770.1]
  MTDW_03760 (FtsW) [BEV07076.1]
CE11
  MTDW_03840 (LpxC) [BEV07084.1]
CBM48+GH13
  MTDW_15480 (GlgB) [BEV08248.1]
CBM50
  MTDW_10960 [BEV07796.1]
  MTDW_24930 [BEV09193.1]